S-adenosyl-L-methionine biosynthesis in Chlorobaculum thiosulfatiphilum

Class: Amino-acid biosynthesis. Proteins placed by automatic annotation (unreviewed entries).

Sub-pathway: S-adenosyl-L-methionine from L-methionine
Step 1 of 1: methionine adenosyltransferase (EC 2.5.1.6). Genes: metK (FGF66_05270, A0A5C4S6L2)
  L-methionine + ATP + H2O = S-adenosyl-L-methionine + phosphate + diphosphate [RHEA:21080]
